Menaquinone biosynthesis in Hymenobacter luteus

Class: Quinol/quinone metabolism. Proteins placed by automatic annotation (unreviewed entries).

Sub-pathway: menaquinol from 1,4-dihydroxy-2-naphthoate
Step 1 of 2: 1,4-dihydroxy-2-naphthoate polyprenyltransferase (EC 2.5.1.74). Genes: menA (HNQ93_003744, A0A7W9T4W5)
  an all-trans-polyprenyl diphosphate + 1,4-dihydroxy-2-naphthoate + H(+) = a 2-demethylmenaquinol + CO2 + diphosphate [RHEA:26478]
Step 2 of 2: demethylmenaquinone methyltransferase (EC 2.1.1.163). Genes: menG (HNQ93_002188, A0A7W9T264)
  a 2-demethylmenaquinol + S-adenosyl-L-methionine = a menaquinol + S-adenosyl-L-homocysteine + H(+) [RHEA:42640]

Not placed at a step:
Member: 2-succinyl-5-enolpyruvyl-6-hydroxy-3-cyclohexene-1-carboxylic-acid synthase (EC 2.2.1.9). Genes: menD (HNQ93_003652, A0A7W9T398)
  isochorismate + 2-oxoglutarate + H(+) = 5-enolpyruvoyl-6-hydroxy-2-succinyl-cyclohex-3-ene-1-carboxylate + CO2 [RHEA:25593]
Member: 1,4-dihydroxy-2-naphthoyl-CoA synthase (EC 4.1.3.36). Genes: menB (HNQ93_003653, A0A7W9T483)
  2-succinylbenzoyl-CoA + H(+) = 1,4-dihydroxy-2-naphthoyl-CoA + H2O [RHEA:26562]
